Organism: Lampropedia puyangensis. Proteins placed by automatic annotation (unreviewed entries).

Sub-pathway: L-homocysteine from S-adenosyl-L-homocysteine
Step 1 of 1: adenosylhomocysteinase (EC 3.13.2.1). Genes: ahcY (E9531_07375, A0A4S8F740)
  S-adenosyl-L-homocysteine + H2O = L-homocysteine + adenosine [RHEA:21708]

Pathway: L-homocysteine biosynthesis (amino-acid biosynthesis) in Lampropedia puyangensis.
